EMBL GEMs Acinetobacter parvus DSM 16617 CIP 108168: PHAs Metabolism
Organism: Acinetobacter parvus DSM 16617 CIP 108168
10 reactions and 1 gene.
The model file names no subsystems; reactions are grouped by the subsystem or pathway that their identifiers have in BiGG, VMH, KEGG or MetaCyc, so a group may be only a fragment of its pathway.

1. 3 Hydroxyacyl ACPCoA Transacylase (3HAACOAT100)
   (R)-3-Hydroxydecanoyl-[acyl-carrier protein] + CoA <-> Acyl carrier protein + (R)-Hydroxydecanoyl-CoA  (cytosol)

2. 3 Hydroxyacyl ACPCoA Transacylase (3HAACOAT120)
   (R)-3-Hydroxydodecanoyl-[acyl-carrier protein] + CoA <-> Acyl carrier protein + (R)-3-Hydroxydodecanoyl-CoA  (cytosol)

3. 3 Hydroxyacyl ACPCoA Transacylase (3HAACOAT140)
   (R)-3-Hydroxytetradecanoyl-[acyl-carrier protein] + CoA <-> Acyl carrier protein + (R)-3-hydroxytetradecanoyl-coa  (cytosol)

4. 3 Hydroxyacyl ACPCoA Transacylase (3HAACOAT60)
   (R)-3-Hydroxyhexanoyl-[acyl-carrier protein] + CoA <-> Acyl carrier protein + (R)-Hydroxyhexanoyl-CoA  (cytosol)

5. 3 Hydroxyacyl ACPCoA Transacylase (3HAACOAT80)
   (R)-3-Hydroxyoctanoyl-[acyl-carrier protein] + CoA <-> Acyl carrier protein + (R)-Hydroxyoctanoyl-CoA  (cytosol)

6. 3R  3 Hydroxyacyl CoANADP oxidoreductase (RHACOAR80), EC 1.1.1.36
   3-Oxooctanoyl-CoA + H+ + NADPH <-> NADP+ + (R)-Hydroxyoctanoyl-CoA  (cytosol)
   Genes: fabG [WP_004682865_1]

7. 3R  3 Hydroxyacyl CoANADP oxidoreductase (RHACOAR60), EC 1.1.1.36
   3-Oxohexanoyl-CoA + H+ + NADPH <-> NADP+ + (R)-Hydroxyhexanoyl-CoA  (cytosol)
   Genes: fabG [WP_004682865_1]

8. 3R  3 Hydroxyacyl CoANADP oxidoreductase (RHACOAR140), EC 1.1.1.36
   3-Oxotetradecanoyl-CoA + H+ + NADPH <-> NADP+ + (R)-3-hydroxytetradecanoyl-coa  (cytosol)
   Genes: fabG [WP_004682865_1]

9. R  Hydroxyacyl CoANADP oxidoreductase (RHACOAR120)
   3-Oxododecanoyl-CoA + H+ + NADPH <-> NADP+ + (R)-3-Hydroxydodecanoyl-CoA  (cytosol)
   Genes: fabG [WP_004682865_1]

10. 3R  3 Hydroxyacyl CoANADP oxidoreductase (RHACOAR100), EC 1.1.1.36
   3-Oxodecanoyl-CoA + H+ + NADPH <-> NADP+ + (R)-Hydroxydecanoyl-CoA  (cytosol)
   Genes: fabG [WP_004682865_1]